EMBL GEMs Collimonas pratensis Ter91: Glyoxylate and dicarboxylate metabolism
Organism: Collimonas pratensis Ter91
5 reactions and 10 genes.
The model file names no subsystems; reactions are grouped by the subsystem or pathway that their identifiers have in BiGG, VMH, KEGG or MetaCyc, so a group may be only a fragment of its pathway.

reaction | equation | compartment | EC | gene rule | PMID
Formate Dehydrogenase (ferrocytochrome c6) (periplasm) | Formate [cytosol] + 2 Ferricytochrome c6 [periplasm] => CO2 [cytosol] + H+ [cytosol] + 2 Ferrocytochrome c6 [periplasm] | several | - | - | -
Glycolate oxidase | Glycolate + O2 => Glyoxylate + Hydrogen peroxide | cytosol | 1.1.3.15 | WP_061936965.1 or (WP_061937231.1 and WP_061937234.1 and WP_061937237.1) | -
Glyoxylate oxidase | Glyoxylate + H2O + NAD+ => 2 H+ + NADH + Oxalate | cytosol | - | WP_061935357.1 or WP_061935497.1 or WP_061942318.1 or WP_082793092.1 | -
Serine-glyoxilate aminotransferase | Glyoxylate + L-Serine <=> Glycine + Hydroxypyruvate | cytosol | 2.6.1.45 | WP_061936972.1 | -
Glycine oxidase | Glycine + H2O + O2 => Glyoxylate + Hydrogen peroxide + Ammonium | cytosol | 1.4.3.19, 1.4.3.3 | WP_061945740.1 | -